A KEGG organism pathway
Organism: Thermosulfidibacter takaii (Prokaryotes > Bacteria > Thermosulfidibacterota > Thermosulfidibacter)
Projected from a reference pathway through KEGG orthologs, so not all of it need apply to this organism.

Reaction sequence 1 (genes listed for only part of it)
1) Tetrahydrofolate <=> 5,10-Methylenetetrahydrofolate. 5,10-Methylenetetrahydrofolate + Glycine + H2O <=> Tetrahydrofolate + L-Serine (R00945, EC 2.1.2.1). Catalysed by glycine hydroxymethyltransferase: glyA (TST_0529).
2) 5,10-Methylenetetrahydrofolate <=> 5,10-Methenyltetrahydrofolate. 5,10-Methylenetetrahydrofolate + NADP+ <=> 5,10-Methenyltetrahydrofolate + NADPH (R01220, EC 1.5.1.5). Catalysed by methylenetetrahydrofolate dehydrogenase (NADP+) / methenyltetrahydrofolate cyclohydrolase: folD (TST_0704).
3) 5,10-Methenyltetrahydrofolate <=> 10-Formyltetrahydrofolate. 5,10-Methenyltetrahydrofolate + H2O <=> 10-Formyltetrahydrofolate + H+ (R01655, EC 3.5.4.9). Catalysed by methylenetetrahydrofolate dehydrogenase (NADP+) / methenyltetrahydrofolate cyclohydrolase: folD.
4) 10-Formyltetrahydrofolate <=> Tetrahydrofolate. Reaction R00943. No gene is listed for this step.

Further reactions
  5-Methyltetrahydrofolate <=> Tetrahydrofolate. 5-Methyltetrahydrofolate + L-Homocysteine <=> Tetrahydrofolate + L-Methionine (R00946, EC 2.1.1.13). Catalysed by 5-methyltetrahydrofolate--homocysteine methyltransferase: metH (TST_1738).
  5,10-Methylenetetrahydrofolate <=> Tetrahydrofolate. 5,10-Methylenetetrahydrofolate + dUMP + NADPH + H+ <=> Tetrahydrofolate + dTMP + NADP+ (R06613, EC 2.1.1.148). Catalysed by thymidylate synthase (FAD): thyX (TST_0350).
  5,10-Methylenetetrahydrofolate => 5-Methyltetrahydrofolate. 5-Methyltetrahydrofolate + NAD+ <=> 5,10-Methylenetetrahydrofolate + NADH + H+ (R07168, EC 1.5.1.54). Catalysed by methylenetetrahydrofolate reductase (NADH): metF (TST_1570).
  Folinic acid => 5,10-Methenyltetrahydrofolate. ATP + Folinic acid + H+ <=> ADP + Orthophosphate + 5,10-Methenyltetrahydrofolate (R02301, EC 6.3.3.2). Catalysed by 5-formyltetrahydrofolate cyclo-ligase: TST_0701.
  5,10-Methenyltetrahydrofolate => Tetrahydrofolate. 5'-Phosphoribosylglycinamide + 5,10-Methenyltetrahydrofolate + H2O <=> 5'-Phosphoribosyl-N-formylglycinamide + Tetrahydrofolate (R04326, EC 2.1.2.2). Catalysed by phosphoribosylglycinamide formyltransferase 1: purN (TST_0040).
  10-Formyltetrahydrofolate => Tetrahydrofolate. L-Methionyl-tRNA + 10-Formyltetrahydrofolate <=> Tetrahydrofolate + N-Formylmethionyl-tRNA (R03940, EC 2.1.2.9). Catalysed by methionyl-tRNA formyltransferase: fmt (TST_0855).
  10-Formyltetrahydrofolate <=> Tetrahydrofolate. 10-Formyltetrahydrofolate + 5'-Phosphoribosylglycinamide <=> Tetrahydrofolate + 5'-Phosphoribosyl-N-formylglycinamide (R04325, EC 2.1.2.2). Catalysed by phosphoribosylglycinamide formyltransferase 1: purN.
  10-Formyltetrahydrofolate <=> Tetrahydrofolate. 10-Formyltetrahydrofolate + 1-(5'-Phosphoribosyl)-5-amino-4-imidazolecarboxamide <=> Tetrahydrofolate + 1-(5'-Phosphoribosyl)-5-formamido-4-imidazolecarboxamide (R04560, EC 2.1.2.3). Catalysed by phosphoribosylaminoimidazolecarboxamide formyltransferase / IMP cyclohydrolase: purH (TST_0910).

The pathway described above: One carbon pool by folate - Thermosulfidibacter takaii
KEGG pathway ttk00670
Class: Metabolism > Metabolism of cofactors and vitamins
